Isoprenoid biosynthesis in Georhizobium profundi WS11

Genome GCF_003952725.1 (Alphaproteobacteria); 11 of 18 orthologous groups present.

- GlpA, Glycerol-3-phosphate dehydrogenase (COG0578; EC 1.1.5.3): D5400_RS07300 (WP_245451473.1, 509 aa), D5400_RS08870 (WP_126009654.1, 400 aa)
- GpsA, Glycerol-3-phosphate dehydrogenase (COG0240; EC 1.1.1.94): D5400_RS02915 (WP_126007498.1, 341 aa), D5400_RS07970 (WP_126009307.1, 358 aa)
- DAK1, Dihydroxyacetone kinase (COG2376; EC 2.7.1.29;EC 2.7.1.121): D5400_RS18215 (WP_126011433.1, 202 aa), D5400_RS18220 (WP_126011436.1, 332 aa)
- Idi, Isopentenyldiphosphate isomerase (COG1443; EC 5.3.3.2): D5400_RS04940 (WP_245451436.1, 189 aa)
- Dxr, 1-deoxy-D-xylulose 5-phosphate reductoisomerase (COG0743; EC 1.1.1.267): D5400_RS04895 (WP_126008225.1, 397 aa)
- IspA, Geranylgeranyl pyrophosphate synthase (COG0142; EC 2.5.1.10): D5400_RS04605 (WP_126008117.1, 306 aa), D5400_RS04810 (WP_126008197.1, 296 aa), D5400_RS17385 (WP_126011167.1, 338 aa)
- IspD, 2-C-methyl-D-erythritol 4-phosphate cytidylyltransferase (COG1211; EC 2.7.7.60): D5400_RS12720 (WP_126013217.1, 404 aa)
- IspE, 4-diphosphocytidyl-2-C-methyl-D-erythritol 2-phosphate synthase (COG1947; EC 2.7.1.148): D5400_RS17395 (WP_126013495.1, 299 aa)
- IspF, 2-C-methyl-D-erythritol 2,4-cyclodiphosphate synthase (COG0245; EC 4.6.1.12): D5400_RS12720 (WP_126013217.1, 404 aa)
- IspG, 4-hydroxy-3-methylbut-2-enyl diphosphate synthase IspG/GcpE (COG0821; EC 1.17.7.1;EC 1.17.7.3): D5400_RS04595 (WP_126008115.1, 420 aa)
- IspH, 4-Hydroxy-3-methylbut-2-enyl diphosphate reductase IspH (COG0761; EC 1.17.7.4): D5400_RS17175 (WP_126013489.1, 344 aa)
Not found in this genome: GldA (COG0371), PksG (COG3425), HMG1 (COG1257), ERG12 (COG1577), ERG8 (COG3890), MVD1 (COG3407), LldD (COG1304)
